SNARE interactions in vesicular transport - Trematomus bernacchii (emerald rockcod)
KEGG pathway tben04130
Organism: Trematomus bernacchii (emerald rockcod) (Eukaryotes > Animals > Fishes > other Teleostei)
Derived from the reference map by orthology, which does not show that the pathway is active here.
Class: Genetic Information Processing > Folding, sorting and degradation

## Interactions and regulation (reference wiring, genes placed by orthology)
  Key: -> activation, -| inhibition, => induced expression, =| repressed expression, --- binding, -+- dissociation, ..> indirect effect, -/- lost interaction, ... state change.
  vamp2/vamp3/117494731 [VAMP1] -> the complex of 117493834 [SNAP23] + stx1a group (stx1a, stx1b, stx2b, stx3a, stx3b, 117476380 [STX1B_2_3], 117473628 [STX4], 117474056 [STX4])
  vamp4 -> the complex of 117493834 [SNAP23] + stx1a group
  vamp4 -> the complex of stx16 + stx6 + vti1a/vti1b
  ykt6 -> the complex of vti1a/vti1b + stx8 + stx7l
  bet1l/bet1 -> the complex of sec22ba/sec22bb + gosr2 + stx5a
  sec22ba/sec22bb -> the complex of bnip1b/117475023 [SEC20] + use1 + stx18

## Genes
  stx1b (117469322): syntaxin-1B [K08486]
  stx1a (117470395): syntaxin-1A isoform X1 [K04560]
  gosr1 (117470485): Golgi SNAP receptor complex member 1 [K08495]
  bet1l (117470821): BET1-like protein [K08504]
  snap29 (117472424): synaptosomal-associated protein 29 [K08509]
  ykt6 (117472659): synaptobrevin homolog YKT6 [K08516]
  stx2b (117472867): LOW QUALITY PROTEIN: syntaxin-2 [K08486]
  117473628: syntaxin-4-like isoform X1 [K13502]
  vti1a (117473991): vesicle transport through interaction with t-SNAREs homolog 1A isoform X1 [K08493]
  117474056: syntaxin-4-like isoform X1 [K13502]
  stx3a (117474920): syntaxin-3 [K08486]
  117475023: vesicle transport protein SEC20-like [K08497]
  vamp7 (117475164): vesicle-associated membrane protein 7 [K08515]
  117476380: syntaxin-2-like [K08486]
  si:ch73-234b20.5 (117476771): vesicle-associated membrane protein 8 isoform X1 [K08512]
  bet1 (117478058): BET1 homolog [K08504]
  stx17 (117480194): syntaxin-17 [K08491]
  stx8 (117482385): syntaxin-8 [K08501]
  vamp5 (117484806): vesicle-associated membrane protein 5 [K08514]
  117485791: syntaxin-19-like [K08487]
  117485792: syntaxin-19-like [K08487]
  vamp3 (117486496): vesicle-associated membrane protein 3 [K13505]
  stx18 (117486547): syntaxin-18 [K08492]
  stx6 (117487542): syntaxin-6 [K08498]
  stx5a (117488064): syntaxin-5a isoform X1 [K08490]
  sec22ba (117488522): vesicle-trafficking protein SEC22b-A [K08517]
  stx3b (117489656): syntaxin-3a isoform X1 [K08486]
  stx16 (117489740): syntaxin-16 isoform X1 [K08489]
  bnip1b (117490640): vesicle transport protein SEC20 [K08497]
  117490807: Golgi SNAP receptor complex member 1-like [K08495]
  117492208: syntaxin-11-like [K08487]
  gosr2 (117492425): Golgi SNAP receptor complex member 2 [K08496]
  stx11b.1 (117492567): syntaxin-11b.1 [K08487]
  vti1b (117493758): vesicle transport through interaction with t-SNAREs homolog 1B [K08493]
  117493834: synaptosomal-associated protein 23-like isoform X1 [K08508]
  117494731: vesicle-associated membrane protein 1-like [K08510]
  stx11a (117495030): syntaxin-11a [K08487]
  sec22bb (117495428): vesicle-trafficking protein SEC22b-B [K08517]
  vamp4 (117495575): vesicle-associated membrane protein 4 isoform X1 [K08513]
  use1 (117497765): vesicle transport protein USE1 [K08507]
  stx7l (117498430): syntaxin-7 [K08488]
  vamp8 (117498715): vesicle-associated membrane protein 8 [K08512]
  vamp2 (117499817): vesicle-associated membrane protein 2 [K13504]
